MapMan bin: DNA damage response > nucleotide excision repair (NER) > multi-functional TFIIh complex > core module > subunit TFB2
Species: Aquilegia oxysepala
Database: MapMan bin assignment (PLAZA 5.0)
Identifier: 14.6.3.2.5
Parent bin: DNA damage response > nucleotide excision repair (NER) > multi-functional TFIIh complex > core module

Genes assigned to this bin (3):
- Aqoxy3G01794
- Aqoxy3G01806
- Aqoxy7G02591
